Hippo signaling pathway - Meriones unguiculatus (Mongolian gerbil)
KEGG pathway mun04390
Organism: Meriones unguiculatus (Mongolian gerbil) (Eukaryotes > Animals > Mammals > Rodents)
Genes are placed on KEGG's reference pathway by orthology. The organism may not use every step.
Class: Environmental Information Processing > Signal transduction

[Interactions and regulation (reference wiring, genes placed by orthology)]
- Crb2/Crb1 binds Crb2/Crb1.
- Cdh1 binds Cdh1.
- Pard3 binds Pard6a/Pard6b/Pard6g.
- Pard6a/Pard6b/Pard6g binds Prkcz/Prkci.
- Patj binds Pals1.
- Pals1 binds Amot.
- Amot binds Yap1/Wwtr1.
- Ajuba/Wtip/Limd1 inhibits Sav1 and Lats2/Lats1.
- Lats2/Lats1 inhibits Yap1/Wwtr1 by phosphorylation.
- The complex of Llgl2/Llgl1 + Scrib + Dlg1 group (Dlg1, Dlg3, Dlg4, Dlg5) indirectly inhibits Yap1/Wwtr1.
- The complex of Wwc1 + Nf2 + Frmd1/Frmd6 indirectly activates Stk3.
- Stk3 activates Lats2/Lats1 and Mob1b/Mob1a by phosphorylation.
- Fbxw11/Btrc inhibits Yap1/Wwtr1.
- Csnk1d/Csnk1e inhibits Yap1/Wwtr1.
- The complex of Yap1/Wwtr1 + Tp73 induces expression of Bbc3.
- The complex of Yap1/Wwtr1 + Tead1 group (Tead1, Tead3, Tead2, Tead4) induces expression of Ccn2 and Gli2.
- Tgfb1/Tgfb2/Tgfb3 activates Tgfbr1/Tgfbr2.
- Tgfbr1/Tgfbr2 activates Smad2/Smad3 by phosphorylation.
- Smad2/Smad3 activates Bmpr1a/Bmpr1b/Bmpr2 and Smad1 by phosphorylation.
- Smad2/Smad3 binds Smad4.
- Bmpr1a/Bmpr1b/Bmpr2 activates Smad1 by phosphorylation.
- Smad1 binds Smad4.
- The complex of Smad7 + Yap1 inhibits Tgfbr1/Tgfbr2 and Smad2/Smad3.
- Rassf6 inhibits Stk3.
- Rassf1 activates Stk3.
- Ppp2cb group (Ppp2cb, Ppp2ca, Ppp2r1b, Ppp2r1a, Ppp2r2c, Ppp2r2d, Ppp2r2a, Ppp2r2b) inhibits Stk3 by dephosphorylation.
- Ppp2cb group activates Yap1/Wwtr1 by dephosphorylation.
- The complex of Ppp1cc/Ppp1cb/Ppp1ca + Tp53bp2 activates Yap1/Wwtr1 by dephosphorylation.
- Yap1/Wwtr1 induces expression of Areg, Birc5, Afp, Itgb2 and Fgf1.
- The complex of Smad4 + Yap1/Wwtr1 + Smad2/Smad3 induces expression of Smad7, Serpine1 and Ccn2.
- Bmp2 group (Bmp2, Bmp4, Bmp5, Bmp6, Bmp7, Gdf5, Gdf6, Gdf7, Amh, 110549964 [BMP8], 132653010 [BMP8]) activates Bmpr1a/Bmpr1b/Bmpr2.
- Wnt1 group (Wnt1, Wnt2b, Wnt2, Wnt3, Wnt3a, Wnt4, Wnt5a, Wnt5b, Wnt6, Wnt7b, Wnt7a, Wnt8a, Wnt8b, Wnt9b, Wnt9a, Wnt10b, Wnt10a, Wnt11, Wnt16) activates Fzd1 group (Fzd1, Fzd7, Fzd2, Fzd3, Fzd4, Fzd8, Fzd5, Fzd6, Fzd10, Fzd9).
- Fzd1 group activates Dvl3/Dvl2/Dvl1.
- The complex of Csnk1d/Csnk1e + Dvl3/Dvl2/Dvl1 inhibits Gsk3b.
- Gsk3b inhibits the complex of Ctnnb1 + Apc/Apc2 + Axin1/Axin2 by phosphorylation.
- The complex of Wwtr1 + Ywhab group (Ywhab, Ywhaz, Ywhaq, Ywhae, Ywhag, Ywhah) inhibits Csnk1d/Csnk1e.
- Ctnnb1 activates Tcf7 group (Tcf7, Tcf7l1, Tcf7l2, Lef1).
- The complex of Smad1 + Smad4 + Yap1 induces expression of Id1 and Id2.
- The complex of Tcf7 group + Tead1 group + Yap1 induces expression of Axin1/Axin2, Nkd2/Nkd1, Myc, Ccnd1/Ccnd2/Ccnd3, Sox2, Snai2 and Birc3/Birc2/Birc5.
- Actg1/Actb indirectly activates Stk3.
- Ctnna1/Ctnna3/Ctnna2 activates Ywhab group.
- Ywhab group binds Yap1/Wwtr1.

[Genes]
- Wnt2b (110546992): protein Wnt-2b [K00182]
- Wnt2 (110548404): protein Wnt-2 isoform X1 [K00182]
- Wnt3 (110545664): proto-oncogene Wnt-3 [K00312]
- Wnt3a (110552179): protein Wnt-3a [K00312]
- Wnt4 (110545007): protein Wnt-4 [K00408]
- Wnt5a (110560692): protein Wnt-5a isoform X1 [K00444]
- Wnt5b (110562132): protein Wnt-5b [K00444]
- Wnt6 (110566399): protein Wnt-6 [K00445]
- Wnt7b (110545047): protein Wnt-7b isoform X2 [K00572]
- Wnt7a (110549843): protein Wnt-7a [K00572]
- Wnt8a (110551101): protein Wnt-8a isoform X1 [K00714]
- Wnt8b (110556815): protein Wnt-8b [K00714]
- Wnt9b (110545623): protein Wnt-9b [K01064]
- Wnt9a (110566850): protein Wnt-9a [K01064]
- Wnt10b (110547434): protein Wnt-10b [K01357]
- Wnt10a (110566381): protein Wnt-10a [K01357]
- Wnt11 (110562445): protein Wnt-11 isoform X1 [K01384]
- Wnt16 (110559723): protein Wnt-16 [K01558]
- Apc (110551111): adenomatous polyposis coli protein isoform X1 [K02085]
- Apc2 (110551354): adenomatous polyposis coli protein 2 isoform X2 [K02085]
- Ctnnb1 (110561755): catenin beta-1 [K02105]
- Axin1 (110548696): axin-1 isoform X1 [K02157]
- Fzd2 (110551883): frizzled-2 [K02235]
- Fzd3 (110559143): frizzled-3 isoform X1 [K02329]
- Dvl3 (110549383): segment polarity protein dishevelled homolog DVL-3 [K02353]
- Dvl2 (110555096): segment polarity protein dishevelled homolog DVL-2 isoform X1 [K02353]
- Dvl1 (110560090): segment polarity protein dishevelled homolog DVL-1 isoform X1 [K02353]
- Fzd4 (110546346): frizzled-4 [K02354]
- Fzd8 (110549754): frizzled-8 [K02375]
- Fzd5 (110551440): frizzled-5 [K02375]
- Fzd6 (110562212): frizzled-6 [K02376]
- Fzd1 (110557235): frizzled-1 [K02432]
- Fzd7 (110559106): frizzled-7 [K02432]
- Tcf7 (110549622): transcription factor 7 isoform X6 [K02620]
- Fzd10 (110550159): frizzled-10 [K02842]
- Fzd9 (110564350): frizzled-9 [K02842]
- Gsk3b (110555390): glycogen synthase kinase-3 beta isoform X4 [K03083; EC 2.7.11.26]
- Wnt1 (110547435): LOW QUALITY PROTEIN: proto-oncogene Wnt-1 [K03209]
- Nkd2 (110545381): protein naked cuticle homolog 2 [K03213]
- Nkd1 (110560776): protein naked cuticle homolog 1 [K03213]
- Fbxw11 (110547815): F-box/WD repeat-containing protein 11 isoform X5 [K03362]
- Btrc (110556200): F-box/WD repeat-containing protein 1A isoform X4 [K03362]
- Ppp2r1b (110560607): serine/threonine-protein phosphatase 2A 65 kDa regulatory subunit A beta isoform isoform X1 [K03456]
- Ppp2r1a (110565703): serine/threonine-protein phosphatase 2A 65 kDa regulatory subunit A alpha isoform [K03456]
- Serpine1 (110566254): plasminogen activator inhibitor 1 [K03982]
- Pard3 (110554854): partitioning defective 3 homolog isoform X1 [K04237]
- Ppp2r2c (110544846): protein phosphatase 2, regulatory subunit B, gamma isoform X2 [K04354]
- Ppp2r2d (110549018): serine/threonine-protein phosphatase 2A 55 kDa regulatory subunit B delta isoform [K04354]
- Ppp2r2a (110559335): serine/threonine-protein phosphatase 2A 55 kDa regulatory subunit B alpha isoform isoform X2 [K04354]
- Ppp2r2b (110564033): serine/threonine-protein phosphatase 2A 55 kDa regulatory subunit B beta isoform isoform X1 [K04354]
- Myc (110560064): myc proto-oncogene protein [K04377]
- Ppp2cb (110548328): serine/threonine-protein phosphatase 2A catalytic subunit beta isoform [K04382; EC 3.1.3.16]
- Ppp2ca (110549625): serine/threonine-protein phosphatase 2A catalytic subunit alpha isoform [K04382; EC 3.1.3.16]
- Axin2 (110563522): axin-2 [K04385]
- Tgfbr2 (110547249): TGF-beta receptor type-2 isoform X1 [K04388; EC 2.7.11.30]
- Stk3 (110540558): serine/threonine-protein kinase 3 isoform X1 [K04412]
- Tcf7l1 (110541202): transcription factor 7-like 1 isoform X1 [K04490]
- Tcf7l2 (110545126): transcription factor 7-like 2 isoform X10 [K04491]
- Lef1 (110553391): lymphoid enhancer-binding factor 1 isoform X2 [K04492]
- Smad2 (110550301): mothers against decapentaplegic homolog 2 isoform X1 [K04500]
- Smad4 (110550715): mothers against decapentaplegic homolog 4 isoform X1 [K04501]
- Ccnd1 (110546940): G1/S-specific cyclin-D1 isoform X2 [K04503]
- Bmp4 (110550958): bone morphogenetic protein 4 [K04662]
- Bmp5 (110564738): bone morphogenetic protein 5 isoform X1 [K04663]
- Gdf5 (110550573): growth/differentiation factor 5 [K04664]
- Amh (110555580): muellerian-inhibiting factor [K04665]
- Bmpr2 (110559103): bone morphogenetic protein receptor type-2 [K04671; EC 2.7.11.30]
- Bmpr1a (110548026): bone morphogenetic protein receptor type-1A [K04673; EC 2.7.11.30]
- Tgfbr1 (110551136): TGF-beta receptor type-1 isoform X1 [K04674; EC 2.7.11.30]
- Smad1 (110547833): mothers against decapentaplegic homolog 1 [K04676]
- Id1 (110565542): DNA-binding protein inhibitor ID-1 [K04680]
- Cdh1 (110545977): cadherin-1 [K05689]
- Ctnna1 (110554082): catenin alpha-1 isoform X1 [K05691]
- Ctnna3 (110554871): catenin alpha-3 [K05691]
- Ctnna2 (110560727): catenin alpha-2 isoform X1 [K05691]
- Actg1 (110548804): actin, cytoplasmic 2 [K05692]
- Actb (110558188): actin, cytoplasmic 1 [K05692]
- Snai2 (110562914): zinc finger protein SNAI2 [K05706]
- Prkci (110545685): protein kinase C iota type [K06069; EC 2.7.11.13]
- Pals1 (110557048): protein PALS1 isoform X1 [K06091]
- Patj (110556455): InaD-like protein [K06092]
- Pard6a (110546243): partitioning defective 6 homolog alpha isoform X1 [K06093]
- Pard6b (110548902): partitioning defective 6 homolog beta isoform X2 [K06093]
- Pard6g (110550266): partitioning defective 6 homolog gamma isoform X1 [K06093]
- Llgl2 (110547876): LLGL scribble cell polarity complex component 2 isoform X1 [K06094]
- Llgl1 (110549987): lethal(2) giant larvae protein homolog 1 isoform X1 [K06094]
- Ppp1cc (110545313): serine/threonine-protein phosphatase PP1-gamma catalytic subunit [K06269; EC 3.1.3.16]
- Ppp1cb (110554524): serine/threonine-protein phosphatase PP1-beta catalytic subunit [K06269; EC 3.1.3.16]
- Ppp1ca (110560352): serine/threonine-protein phosphatase PP1-alpha catalytic subunit [K06269; EC 3.1.3.16]
- Itgb2 (110545086): integrin beta-2 [K06464]
- Ywhae (110547488): 14-3-3 protein epsilon [K06630]
- Mob1b (110540092): MOB kinase activator 1 [K06685]
- Mob1a (110566857): MOB kinase activator 1 [K06685]
- Ccn2 (110539864): CCN family member 2 [K06827]
- Birc5 (110550569): baculoviral IAP repeat-containing protein 5 [K08731]
- Lats2 (110549744): serine/threonine-protein kinase LATS2 [K08791; EC 2.7.11.1]
- Lats1 (110565908): serine/threonine-protein kinase LATS1 [K08791; EC 2.7.11.1]
- Csnk1d (110548832): casein kinase I isoform X1 [K08959; EC 2.7.11.1]
- Csnk1e (110564247): casein kinase I isoform X1 [K08960; EC 2.7.11.1]
- Tead1 (110540992): transcriptional enhancer factor [K09448]
- Tead3 (110544013): transcriptional enhancer factor [K09448]
- Tead2 (110546856): transcriptional enhancer factor [K09448]
- Tead4 (110548622): transcriptional enhancer factor [K09448]
- Areg (110560146): amphiregulin [K09782]
- Rassf1 (110564633): ras association domain-containing protein 1 isoform X2 [K09850]
- Rassf6 (110560478): Ras association domain-containing protein 6 [K09854]
- Bbc3 (110561311): bcl-2-binding component 3 isoform X2 [K10132]
- Tp73 (110560575): tumor protein p73 isoform X2 [K10148]
- Ccnd2 (110548628): G1/S-specific cyclin-D2 [K10151]
- Ccnd3 (110550225): G1/S-specific cyclin-D3 [K10152]
- Dlg4 (110555094): disks large homolog 4 isoform X3 [K11828]
- Dlg1 (110553298): disks large homolog 1 isoform X8 [K12076]
- Tgfb1 (110561197): transforming growth factor beta-1 proprotein [K13375]
- Tgfb2 (110549244): transforming growth factor beta-2 proprotein isoform X2 [K13376]
- Tgfb3 (110558214): transforming growth factor beta-3 proprotein [K13377]
- Bmpr1b (110561307): bone morphogenetic protein receptor type-1B isoform X1 [K13578; EC 2.7.11.30]
- Birc3 (110553751): baculoviral IAP repeat-containing protein 3 isoform X1 [K16060]
- Birc2 (110553757): baculoviral IAP repeat-containing protein 2 isoform X4 [K16060]
- Afp (110563997): alpha-fetoprotein [K16144]
- Scrib (110561883): protein scribble [K16175]
- Ywhab (110548219): 14-3-3 protein beta/alpha [K16197]
- Ywhaz (110561220): 14-3-3 protein zeta/delta [K16197]
- Ywhaq (110564212): 14-3-3 protein theta [K16197]
- Ywhag (110555864): 14-3-3 protein gamma [K16198]
- Ywhah (110557450): 14-3-3 protein eta [K16198]
- Bmp6 (110546344): bone morphogenetic protein 6 [K16620]
- Bmp7 (110556360): bone morphogenetic protein 7 [K16621]
- 110549964: bone morphogenetic protein 8 [K16622]
- 132653010: bone morphogenetic protein 8 [K16622]
- Crb2 (110546491): protein crumbs [K16681]
- Crb1 (110555950): protein crumbs [K16681]
- Ajuba (110550045): LIM domain-containing protein ajuba [K16682]
- Wtip (110551247): Wilms tumor protein 1-interacting protein isoform X1 [K16682]
- Limd1 (110554135): LIM domain-containing protein 1 [K16682]
- Nf2 (110546111): merlin [K16684]
- Wwc1 (110545418): protein KIBRA [K16685]
- Sav1 (110558843): scaffold protein salvador [K16686]
- Yap1 (110553753): transcriptional coactivator YAP1 [K16687]
- Sox2 (110551445): transcription factor SOX2 (SOX group B) [K16796]
- Gli2 (110546429): zinc finger protein GLI2 [K16798]
- Amot (110564771): angiomotin [K16819]
- Wwtr1 (110564796): WW domain-containing transcription regulator protein 1 [K16820]
- Frmd1 (110552578): FERM domain-containing protein 1 [K16821]
- Frmd6 (110551817): FERM domain-containing protein 6 [K16822]
- Tp53bp2 (110546665): apoptosis-stimulating of p53 protein 2 [K16823]
- Id2 (110564034): DNA-binding protein inhibitor ID-2 [K17693]
- Fgf1 (110559286): fibroblast growth factor 1 isoform X1 [K18496]
- Prkcz (110559875): protein kinase C zeta type isoform X3 [K18952; EC 2.7.11.13]
- Smad7 (110550302): mothers against decapentaplegic homolog 7 isoform X1 [K19631]
- Gdf6 (110557925): growth/differentiation factor 6 [K20012]
- Gdf7 (110558065): growth/differentiation factor 7 [K20013]
- Dlg3 (110541062): discs large protein 3 [K21098]
- Bmp2 (110557991): bone morphogenetic protein 2 isoform X2 [K21283]
- Smad3 (110557887): mothers against decapentaplegic homolog 3 [K23605]
- Dlg5 (110551461): discs large protein 5 [K24050]
